(R)-pantothenate biosynthesis in Flavobacterium pallidum

Class: Cofactor biosynthesis. Proteins placed by automatic annotation (unreviewed entries).

Sub-pathway: (R)-pantoate from 3-methyl-2-oxobutanoate
Step 1 of 2: 3-methyl-2-oxobutanoate hydroxymethyltransferase (EC 2.1.2.11). Genes: panB (HYN49_10780, A0A2S1SIV9)
  (6R)-5,10-methylene-5,6,7,8-tetrahydrofolate + 3-methyl-2-oxobutanoate + H2O = 2-dehydropantoate + (6S)-5,6,7,8-tetrahydrofolate [RHEA:11824]

Sub-pathway: beta-alanine from L-aspartate
Step 1 of 1: aspartate 1-decarboxylase (EC 4.1.1.11). Genes: panD (HYN49_05110, A0A2S1SG09)
  L-aspartate + H(+) = beta-alanine + CO2 [RHEA:19497]

Sub-pathway: (R)-pantothenate from (R)-pantoate and beta-alanine
Step 1 of 1: pantoate--beta-alanine ligase (AMP-forming) (EC 6.3.2.1). Genes: panC (HYN49_05115, A0A2S1SFY8)
  (R)-pantoate + beta-alanine + ATP = (R)-pantothenate + AMP + diphosphate + H(+) [RHEA:10912]
